pyruvate fermentation to acetone in Minicystis rosea
Subsystem of Minicystis-rosea (paromita98/RECONSTRUCTION-OF-GENOME-SCALE-METABOLIC-MODEL), a genome-scale metabolic model of Minicystis rosea. It holds 7 reactions and 10 genes.

1. Butanoyl-CoA:acetoacetate CoA-transferase (rxn00994_c0), EC 2.8.3.9
   Butyryl-CoA + Acetoacetate <-> Acetoacetyl-CoA + Butyrate  (cytosol)
   Genes: NZ_CP016211_1_7473145_7472504

2. Acetyl-CoA:acetyl-CoA C-acetyltransferase (rxn00178_c0), EC 2.3.1.16, 2.3.1.9
   2 Acetyl-CoA <-> CoA + Acetoacetyl-CoA  (cytosol)
   Genes: NZ_CP016211_1_11582027_11580825 or NZ_CP016211_1_11746248_11747453 or NZ_CP016211_1_11976313_11975165 or NZ_CP016211_1_12117659_12118888 or NZ_CP016211_1_13986125_13987357 or NZ_CP016211_1_3589610_3588408 or NZ_CP016211_1_3790429_3789248

3. Acetoacetate carboxy-lyase (acetone-forming) (rxn00995_c0), EC 4.1.1.4
   H+ + Acetoacetate -> CO2 + Acetone  (cytosol)

4. butanoyl-CoA:acetyl-CoA C-butanoyltransferase (rxn00874_c0), EC 2.3.1.16, 2.3.1.9
   Acetyl-CoA + Butyryl-CoA <-> CoA + 3-Oxohexanoyl-CoA  (cytosol)
   Genes: NZ_CP016211_1_11582027_11580759 or NZ_CP016211_1_11746263_11747450

5. pyruvate ferredoxin oxidoreductase (rxn05938_c0), EC 1.2.7.1, 1.2.7.2
   CO2 + H+ + Acetyl-CoA + 2 Reducedferredoxin <-> Pyruvate + CoA + 2 Oxidizedferredoxin  (cytosol)

6. PDH2 (rxn10951_c0), EC 1.2.7.1, 1.2.7.2
   Pyruvate + 2 H+ + CoA + FMN -> CO2 + Acetyl-CoA + FMNH2  (cytosol)

7. 2-oxobutanoate:ferredoxin 2-oxidoreductase (CoA-propionylating) (rxn05940_c0), EC 1.2.7.1, 1.2.7.2
   CoA + 2-Oxobutyrate + 2 Oxidizedferredoxin -> CO2 + H+ + Propionyl-CoA + 2 Reducedferredoxin  (cytosol)